Phospholipid biosynthesis in Gracilinema caldarium DSM 7334

Genome GCF_000219725.1 (Spirochaetota); 3 of 8 orthologous groups present.

- PlsC, 1-acyl-sn-glycerol-3-phosphate acyltransferase (COG0204; EC 2.3.1.51): SPICA_RS01250 (WP_013967729.1, 279 aa), SPICA_RS08220 (WP_013969069.1, 247 aa), SPICA_RS11490 (WP_013969659.1, 631 aa)
- PgsA, Phosphatidylglycerophosphate synthase (COG0558; EC 2.7.8.5): SPICA_RS02220 (WP_013967917.1, 262 aa), SPICA_RS02225 (WP_013967918.1, 192 aa), SPICA_RS07465 (WP_013968921.1, 236 aa)
- PgpB, Membrane-associated phospholipid phosphatase (COG0671; EC 3.1.3.27): SPICA_RS09715 (WP_013969335.1, 675 aa), SPICA_RS14725 (WP_013968368.1, 309 aa), SPICA_RS14730 (WP_156789625.1, 265 aa)
Not found in this genome: PlsB (COG2937), CdsA (COG0575), Cls (COG1502), Psd (COG0688), PgpA (COG1267)
